Non-phosphorylated Entner-Doudoroff pathway in Novisyntrophococcus fermenticellae JN500902

Genome GCF_018866245.1 (Clostridia); 8 of 11 orthologous groups present.

- Gdh, Glucose 1-dehydrogenase (COG1063; EC 1.1.1.47): KNL20_RS01775 (WP_230398949.1, 310 aa), KNL20_RS01825 (WP_230398959.1, 339 aa), KNL20_RS04145 (WP_230399371.1, 357 aa), KNL20_RS05000 (WP_230399521.1, 349 aa), KNL20_RS08685 (WP_230397392.1, 349 aa), KNL20_RS12525 (WP_230398070.1, 366 aa)
  (1) D-glucose + NADP(+) = D-glucono-1,5-lactone + NADPH + H(+). (2) D-glucose + NAD(+) = D-glucono-1,5-lactone + NADH + H(+)
- GntF, Gluconate kinase (COG1070; EC 2.7.1.12): KNL20_RS02520 (WP_230399084.1, 242 aa), KNL20_RS04025 (WP_230399348.1, 504 aa), KNL20_RS09740 (WP_230397570.1, 540 aa), KNL20_RS10950 (WP_230397786.1, 489 aa)
  D-gluconate + ATP = 6-phospho-D-gluconate + ADP + H(+)
- Gad, Gluconate dehydratase (COG4948; EC 4.2.1.39): KNL20_RS00935 (WP_230398829.1, 363 aa)
  D-gluconate = 2-dehydro-3-deoxy-D-gluconate + H2O
- CutA, Glyceraldehyde dehydrogenase large chain (COG1529; EC 1.2.99.8): KNL20_RS02820 (WP_230399140.1, 910 aa), KNL20_RS05985 (WP_230399699.1, 703 aa), KNL20_RS10105 (WP_230397637.1, 855 aa)
  D-glyceraldehyde + A + H2O = (R)-glycerate + AH2 + H(+)
- CutB, Glyceraldehyde dehydrogenase medium chain (COG1319; EC 1.2.99.8): KNL20_RS05995 (WP_230399701.1, 272 aa), KNL20_RS06110 (WP_230399722.1, 270 aa)
  D-glyceraldehyde + A + H2O = (R)-glycerate + AH2 + H(+)
- CutC, Glyceraldehyde dehydrogenase small chain (COG2080; EC 1.2.99.8): KNL20_RS02820 (WP_230399140.1, 910 aa), KNL20_RS05990 (WP_230399700.1, 155 aa), KNL20_RS06115 (WP_230399723.1, 153 aa), KNL20_RS10105 (WP_230397637.1, 855 aa)
  D-glyceraldehyde + A + H2O = (R)-glycerate + AH2 + H(+)
- GckA, Glycerate 2-kinase (COG2379; EC 2.7.1.165): KNL20_RS14730 (WP_230398484.1, 409 aa)
  (R)-glycerate + ATP = (2R)-2-phosphoglycerate + ADP + H(+)
- GarK, Glycerate 2-kinase (COG1929; EC 2.7.1.165): KNL20_RS03935 (WP_230399330.1, 384 aa)
  (R)-glycerate + ATP = (2R)-2-phosphoglycerate + ADP + H(+)
Not found in this genome: Gld (COG2303), Gnl (COG3386), GntK (COG3265)
